MapMan bin: Nucleotide metabolism > deoxynucleotides > salvage pathway > multisubstrate deoxyribonucleoside kinase (TK2)
Species: Marchantia polymorpha
Database: MapMan bin assignment (MapMan store resource 538)
Identifier: 6.3.2.2
Parent bin: Nucleotide metabolism > deoxynucleotides > salvage pathway

Genes assigned to this bin (2):
- mapoly0080s0005
- mapoly0028s0143
